Fatty acid biosynthesis in Klebsiella pneumoniae subsp. ozaenae

Class: Lipid metabolism. Proteins placed by automatic annotation (unreviewed entries).

Member: beta-ketoacyl-[acyl-carrier-protein] synthase III (EC 2.3.1.180). Genes: fabH (NCTC5050_01819, A0A377ZCR8)
  malonyl-[ACP] + acetyl-CoA + H(+) = 3-oxobutanoyl-[ACP] + CO2 + CoA [RHEA:12080]
Member: 3-hydroxyacyl-[acyl-carrier-protein] dehydratase (EC 4.2.1.59); trans-2-decenoyl-[acyl-carrier-protein] isomerase (EC 5.3.3.14). Genes: fabA (NCTC5050_05321, A0A378BP67)
  a (3R)-hydroxyacyl-[ACP] = a (2E)-enoyl-[ACP] + H2O [RHEA:13097]
  (3R)-hydroxydecanoyl-[ACP] = (2E)-decenoyl-[ACP] + H2O [RHEA:41860]
  (2E)-decenoyl-[ACP] = (3Z)-decenoyl-[ACP] [RHEA:23568]
Member: 3-oxoacyl-[acyl-carrier-protein] reductase (EC 1.1.1.100). Genes: fabG_3 (NCTC5050_01821, A0A377ZCW9)
  a (3R)-hydroxyacyl-[ACP] + NADP(+) = a 3-oxoacyl-[ACP] + NADPH + H(+) [RHEA:17397]
Member: beta-ketoacyl-[acyl-carrier-protein] synthase I (EC 2.3.1.41). Genes: fabB_2 (NCTC5050_01417, A0A377ZAM0)
  a fatty acyl-[ACP] + malonyl-[ACP] + H(+) = a 3-oxoacyl-[ACP] + holo-[ACP] + CO2 [RHEA:22836]
  (3Z)-decenoyl-[ACP] + malonyl-[ACP] + H(+) = 3-oxo-(5Z)-dodecenoyl-[ACP] + holo-[ACP] + CO2 [RHEA:54940]
Member: beta-ketoacyl-[acyl-carrier-protein] synthase I (EC 2.3.1.41); beta-ketoacyl-[acyl-carrier-protein] synthase II (EC 2.3.1.179). Genes: fabF_1 (NCTC5050_01823, A0A377ZBZ2), fabF_2 (NCTC5050_04269, A0A377ZN24)
  a fatty acyl-[ACP] + malonyl-[ACP] + H(+) = a 3-oxoacyl-[ACP] + holo-[ACP] + CO2 [RHEA:22836]
  (9Z)-hexadecenoyl-[ACP] + malonyl-[ACP] + H(+) = 3-oxo-(11Z)-octadecenoyl-[ACP] + holo-[ACP] + CO2 [RHEA:55040]
Member: [acyl-carrier-protein] S-malonyltransferase (EC 2.3.1.39). Genes: fabD (NCTC5050_01820, A0A377ZCN1)
  holo-[ACP] + malonyl-CoA = malonyl-[ACP] + CoA [RHEA:41792]
Other members. Genes: accB (NCTC5050_02527, A0A377Z0C8), acpP (NCTC5050_01822, A0A377ZDC2), fabI (NCTC5050_02076, A0A377ZGA5), ppsE (NCTC5050_05102, A0A378BJS2)
